EMBL GEMs Mycoplasma bovigenitalium 51080: Inorganic Ion Transport and Metabolism
Organism: Mycoplasma bovigenitalium 51080
5 reactions and 1 gene.
The model file names no subsystems; reactions are grouped by the subsystem or pathway that their identifiers have in BiGG, VMH, KEGG or MetaCyc, so a group may be only a fragment of its pathway.

1. Magnesium (Mg+2) ABC transporter (ubtake, periplasm) (MG2uabcpp), EC 3.6.3.2
   ATP [cytosol] + H2O [cytosol] + Magnesium [periplasm] → ADP [cytosol] + H+ [cytosol] + Magnesium [cytosol] + Phosphate [cytosol]
   Genes: WP_004419695.1

2. Ammonia reversible transport (periplasm) (NH4tpp)
   Ammonium [periplasm] ⇌ Ammonium [cytosol]
   Genes: none (spontaneous)

3. O2 transport via diffusion (periplasm) (O2tpp)
   O2 [periplasm] ⇌ O2 [cytosol]
   Genes: none (spontaneous)

4. Nickle (Ni+2) ABC transporter (periplasm) (NI2abcpp), EC 3.6.3.24
   ATP [cytosol] + H2O [cytosol] + Nickel [cytosol] → ADP [cytosol] + H+ [cytosol] + Phosphate [cytosol] + Nickel [periplasm]

5. Nickel transport via ABC system (uptake, periplasm) (NI2uabcpp), EC 3.6.3.24
   ATP [cytosol] + H2O [cytosol] + Nickel [periplasm] → ADP [cytosol] + H+ [cytosol] + Nickel [cytosol] + Phosphate [cytosol]
   Genes: WP_004419695.1